A KEGG organism pathway
Organism: Cynoglossus semilaevis (tongue sole) (Eukaryotes > Animals > Fishes > other Teleostei)
Genes are placed on KEGG's reference pathway by orthology. The organism may not use every step.

Interactions and regulation (reference wiring, genes placed by orthology):
tgfb1a group (tgfb1a, tgfb2, tgfb5, tgfb3, 103380810 [TGFB3]) activates tgfbr1b group (tgfbr1b, tgfbr2b, 103391513 [TGFBR2], 103394297 [TGFBR2]).
tgfbr1b group activates smad3a/smad3b.
ADP activates stk11.
stk11 activates prkaa2 group (prkaa2, prkaa1, prkab2, prkag3b, 103396932 [PRKAB]) and foxo1a group (foxo1a, foxo3a, foxo3b, foxo4, 103395707 [FOXO1], 103387887 [FOXO6]) by phosphorylation.
prkaa2 group activates foxo1a group by phosphorylation.
AMP activates stk11.
smad4a/smad10a/103397887 [SMAD4] activates smad3a/smad3b.
mapk8b group (mapk8b, mapk8a, mapk10, mapk9) activates foxo1a group by phosphorylation.
103386792 [STK4] activates foxo1a group by phosphorylation.
nlk2/nlk1 inhibits foxo1a group by phosphorylation.
igf1/igf3 activates igf1rb.
igf1rb activates irs4b/irs2b.
irs4b/irs2b activates pik3cb group (pik3cb, pik3cd, pik3ca, pik3r1, pik3r2, pik3r3b, 103396148 [PIK3CA_B_D], 103394768 [PIK3R1_2_3], 103395817 [PIK3R1_2_3], 103398008 [PIK3R1_2_3]).
pik3cb group activates Phosphatidylinositol-3,4,5-trisphosphate.
Phosphatidylinositol-3,4,5-trisphosphate activates pdpk1b.
pdpk1b activates ikbkb/103387400 [IKBKA]/103398848 [IKBKA], akt3b group (akt3b, akt1, 103377652 [AKT], 103387066 [AKT], 103395035 [AKT]) and sgk2b group (sgk2b, sgk1, sgk2a, sgk3, 103393944 [SGK1]) by phosphorylation.
sgk2b group inhibits foxo1a group by phosphorylation.
akt3b group activates ikbkb/103387400 [IKBKA]/103398848 [IKBKA] by phosphorylation.
akt3b group inhibits foxo1a group by phosphorylation.
ikbkb/103387400 [IKBKA]/103398848 [IKBKA] inhibits foxo1a group by phosphorylation.
ikbkb/103387400 [IKBKA]/103398848 [IKBKA] inhibits ptenb/ptena.
ptenb/ptena inhibits Phosphatidylinositol-3,4,5-trisphosphate by dephosphorylation.
ins activates insra/103393515 [INSR].
insra/103393515 [INSR] activates irs4b/irs2b.
setd7 inhibits foxo1a group by methylation.
L-Glutamate activates grm1/103380242 [GRM1].
grm1/103380242 [GRM1] binds 103394634 [HOMER] and agap2.
103394634 [HOMER] indirectly activates pik3cb group.
agap2 indirectly activates pik3cb group.
103394639 [IL6] indirectly activates stat3.
stat3 activates foxo1a group.
il10 indirectly activates stat3.
csnk1e activates foxo1a group by phosphorylation.
mapk12a group (mapk12a, mapk11, mapk12b, mapk14a, mapk13, mapk14b) activates foxo1a group by phosphorylation.
cdk2 inhibits foxo1a group by phosphorylation.
prmt1 activates foxo1a group by methylation.
usp7 inhibits foxo1a group.
foxo1a group induces expression of ccnb1 group (ccnb1, ccnp, ccnb2, ccnb3), ccnd1 group (ccnd1, ccnd2b, ccndx, 103379080 [CCND1], 103379657 [CCND2]), ccng2, cdkn2d, cdkn1a, cdkn1bb/103382902 [CDKN1B], plk1 group (plk1, plk2b, plk3, plk4), gadd45aa group (gadd45aa, gadd45ga, gadd45b, 103379187 [GADD45], 103389087 [GADD45], 103389088 [GADD45], 103396969 [GADD45]), faslg/cd40lg, bcl2l11, tnfsf10, bcl6ab/bcl6aa, bnip4/103390428 [BNIP3], atg12, gabarapl2 group (gabarapl2, gabarapa, 103378875 [GABARAP], 103388004 [GABARAP]), cat, sod2, atm, pck2/pck1, g6pc3/g6pc1a.2/g6pc1a.1, il7r, klf2b/103399823 [KLF2], s1pr1/s1pr4, rag1/rag2 and fbxo25/fbxo32.
egf activates egfra/103377298 [EGFR].
egfra/103377298 [EGFR] activates grb2b.
grb2b activates sos2/sos1.
sos2/sos1 activates hras/kras/103392975 [KRAS].
hras/kras/103392975 [KRAS] activates braf group (braf, raf1a, 103397124 [ARAF], 103397571 [ARAF]).
braf group activates map2k1/map2k2a by phosphorylation.
map2k1/map2k2a activates mapk3/103397828 [ERK] by phosphorylation.
mapk3/103397828 [ERK] inhibits foxo1a group by phosphorylation.

Genes:
pik3cb (103378227): phosphatidylinositol 4,5-bisphosphate 3-kinase catalytic subunit beta isoform isoform X1 [K00922; EC 2.7.1.153]
pik3cd (103385041): phosphatidylinositol 4,5-bisphosphate 3-kinase catalytic subunit delta isoform [K00922; EC 2.7.1.153]
103396148: LOW QUALITY PROTEIN: phosphatidylinositol 4,5-bisphosphate 3-kinase catalytic subunit alpha isoform-like [K00922; EC 2.7.1.153]
pik3ca (103396566): phosphatidylinositol 4,5-bisphosphate 3-kinase catalytic subunit alpha isoform [K00922; EC 2.7.1.153]
g6pc3 (103381573): glucose-6-phosphatase [K01084; EC 3.1.3.9]
g6pc1a.2 (103381845): glucose-6-phosphatase [K01084; EC 3.1.3.9]
g6pc1a.1 (103381906): glucose-6-phosphatase [K01084; EC 3.1.3.9]
ptenb (103382250): phosphatidylinositol-3,4,5-trisphosphate 3-phosphatase and dual-specificity protein phosphatase PTEN [K01110; EC 3.1.3.16, 3.1.3.48, 3.1.3.67]
ptena (103387686): phosphatidylinositol-3,4,5-trisphosphate 3-phosphatase and dual-specificity protein phosphatase PTEN [K01110; EC 3.1.3.16, 3.1.3.48, 3.1.3.67]
pck2 (103376936): LOW QUALITY PROTEIN: phosphoenolpyruvate carboxykinase [GTP], mitochondrial [K01596; EC 4.1.1.32]
pck1 (103386782): phosphoenolpyruvate carboxykinase, cytosolic [GTP] [K01596; EC 4.1.1.32]
cdk2 (103386039): cyclin-dependent kinase 2 [K02206; EC 2.7.11.22]
pik3r1 (103390039): phosphatidylinositol 3-kinase regulatory subunit alpha isoform X1 [K02649]
103394768: phosphatidylinositol 3-kinase regulatory subunit gamma-like [K02649]
103395817: phosphatidylinositol 3-kinase regulatory subunit gamma-like isoform X1 [K02649]
pik3r2 (103395882): phosphatidylinositol 3-kinase regulatory subunit gamma-like [K02649]
103398008: phosphatidylinositol 3-kinase regulatory subunit alpha-like [K02649]
pik3r3b (103399010): phosphatidylinositol 3-kinase regulatory subunit gamma isoform X1 [K02649]
hras (103380387): GTPase HRas [K02833]
sos2 (103380955): son of sevenless homolog 2 isoform X3 [K03099]
sos1 (103383302): son of sevenless homolog 1 [K03099]
cat (103379953): catalase [K03781; EC 1.11.1.6]
skp2 (103389192): S-phase kinase-associated protein 2-like [K03875]
103389199: S-phase kinase-associated protein 2-like [K03875]
s1pr1 (103398542): sphingosine 1-phosphate receptor 1 [K04288]
s1pr4 (103393497): sphingosine 1-phosphate receptor 4 [K04293]
egf (103390644): LOW QUALITY PROTEIN: pro-epidermal growth factor [K04357]
103377298: melanoma receptor tyrosine-protein kinase-like [K04361; EC 2.7.10.1]
egfra (103396351): epidermal growth factor receptor isoform X1 [K04361; EC 2.7.10.1]
grb2b (103393705): growth factor receptor-bound protein 2 isoform X1 [K04364]
braf (103383021): serine/threonine-protein kinase B-raf [K04365; EC 2.7.11.1]
raf1a (103385533): RAF proto-oncogene serine/threonine-protein kinase [K04366; EC 2.7.11.1]
map2k1 (103380238): dual specificity mitogen-activated protein kinase kinase 1 [K04368; EC 2.7.12.2]
map2k2a (103376625): dual specificity mitogen-activated protein kinase kinase 2 [K04369; EC 2.7.12.2]
mapk3 (103393219): mitogen-activated protein kinase 1-like [K04371; EC 2.7.11.24]
103397828: LOW QUALITY PROTEIN: mitogen-activated protein kinase 1-like [K04371; EC 2.7.11.24]
tgfbr2b (103388716): TGF-beta receptor type-2-like isoform X1 [K04388; EC 2.7.11.30]
103391513: TGF-beta receptor type-2-like [K04388; EC 2.7.11.30]
103394297: TGF-beta receptor type-2-like isoform X1 [K04388; EC 2.7.11.30]
faslg (103376745): tumor necrosis factor ligand superfamily member 6-like [K04389]
cd40lg (103390777): uncharacterized protein LOC103390777 [K04389]
103379187: growth arrest and DNA damage-inducible protein GADD45 beta-like [K04402]
103389087: growth arrest and DNA damage-inducible protein GADD45 gamma-like [K04402]
103389088: growth arrest and DNA damage-inducible protein GADD45 gamma-like [K04402]
gadd45aa (103396087): growth arrest and DNA damage-inducible protein GADD45 alpha isoform X1 [K04402]
103396969: uncharacterized protein LOC103396969 [K04402]
gadd45ga (103397674): uncharacterized protein LOC103397674 [K04402]
gadd45b (103398452): growth arrest and DNA damage-inducible protein GADD45 beta [K04402]
103386792: serine/threonine-protein kinase 4-like isoform X1 [K04411]
mapk8b (103382123): mitogen-activated protein kinase 8 isoform X1 [K04440; EC 2.7.11.24]
mapk8a (103387363): mitogen-activated protein kinase 8-like isoform X1 [K04440; EC 2.7.11.24]
mapk10 (103390257): mitogen-activated protein kinase 10 isoform X1 [K04440; EC 2.7.11.24]
mapk9 (103391026): mitogen-activated protein kinase 9 [K04440; EC 2.7.11.24]
mapk12a (103380409): mitogen-activated protein kinase 12 [K04441; EC 2.7.11.24]
mapk11 (103382962): mitogen-activated protein kinase 11-like [K04441; EC 2.7.11.24]
mapk12b (103382963): mitogen-activated protein kinase 12-like [K04441; EC 2.7.11.24]
mapk14a (103384606): mitogen-activated protein kinase 14A-like isoform X1 [K04441; EC 2.7.11.24]
mapk13 (103384903): mitogen-activated protein kinase 13-like [K04441; EC 2.7.11.24]
mapk14b (103386138): mitogen-activated protein kinase 14A isoform X1 [K04441; EC 2.7.11.24]
103377652: RAC-beta serine/threonine-protein kinase isoform X1 [K04456; EC 2.7.11.1]
akt3b (103383890): LOW QUALITY PROTEIN: RAC-gamma serine/threonine-protein kinase-like [K04456; EC 2.7.11.1]
103387066: RAC-gamma serine/threonine-protein kinase-like isoform X1 [K04456; EC 2.7.11.1]
akt1 (103388143): RAC-alpha serine/threonine-protein kinase isoform X1 [K04456; EC 2.7.11.1]
103395035: RAC-beta serine/threonine-protein kinase-like [K04456; EC 2.7.11.1]
103387400: inhibitor of nuclear factor kappa-B kinase subunit alpha isoform X1 [K04467; EC 2.7.11.10]
103398848: inhibitor of nuclear factor kappa-B kinase subunit alpha-like [K04467; EC 2.7.11.10]
nlk2 (103377708): serine/threonine-protein kinase NLK [K04468; EC 2.7.11.24]
nlk1 (103393459): serine/threonine-protein kinase NLK2-like [K04468; EC 2.7.11.24]
ep300a (103382144): histone acetyltransferase p300-like isoform X1 [K04498; EC 2.3.1.48]
crebbpa (103384092): CREB-binding protein-like isoform X1 [K04498; EC 2.3.1.48]
crebbpb (103393050): CREB-binding protein [K04498; EC 2.3.1.48]
ep300b (103393331): LOW QUALITY PROTEIN: histone acetyltransferase p300 [K04498; EC 2.3.1.48]
smad4a (103390155): mothers against decapentaplegic homolog 4-like [K04501]
smad10a (103394304): LOW QUALITY PROTEIN: mothers against decapentaplegic homolog 4-like [K04501]
103397887: mothers against decapentaplegic homolog 4-like [K04501]
103379080: G1/S-specific cyclin-D1 [K04503]
ccnd1 (103379853): G1/S-specific cyclin-D1 [K04503]
ins (103395680): insulin [K04526]
103393515: insulin receptor-like [K04527; EC 2.7.10.1]
insra (103396460): insulin receptor-like [K04527; EC 2.7.10.1]
sod2 (103380966): superoxide dismutase, Fe-Mn family [K04564; EC 1.15.1.1]
103380242: metabotropic glutamate receptor 1 [K04603]
grm1 (103381085): metabotropic glutamate receptor 1 [K04603]
tgfbr1b (103376883): TGF-beta receptor type-1 [K04674; EC 2.7.11.30]
stat3 (103393170): signal transducer and activator of transcription 3 isoform X1 [K04692]
tnfsf10 (103377512): tumor necrosis factor ligand superfamily member 10-like [K04721]
tnfsf10 (103378994): tumor necrosis factor ligand superfamily member 10 [K04721]
atm (103377587): LOW QUALITY PROTEIN: serine-protein kinase ATM [K04728; EC 2.7.11.1]
il7r (103390387): interleukin-7 receptor subunit alpha-like [K05072]
igf1rb (103379307): insulin-like growth factor 1 receptor [K05087; EC 2.7.10.1]
103394639: interleukin-6-like [K05405]
il10 (103386072): interleukin-10 [K05443]
igf1 (103382578): insulin-like growth factor I precursor [K05459]
igf3 (103384875): insulin-like growth factor I [K05459]
ccnb1 (103389033): G2/mitotic-specific cyclin-B1 [K05868]
pdpk1b (103381714): 3-phosphoinositide-dependent protein kinase 1 isoform X2 [K06276; EC 2.7.11.1]
cdkn2d (103384175): cyclin-dependent kinase inhibitor 2D [K06623]
cdkn1bb (103380321): cyclin-dependent kinase inhibitor 1B [K06624]
103382902: cyclin-dependent kinase inhibitor 1B [K06624]
cdkn1a (103385882): cyclin-dependent kinase inhibitor 1A [K06625]
plk1 (103383451): LOW QUALITY PROTEIN: serine/threonine-protein kinase PLK1 [K06631; EC 2.7.11.21]
mdm2 (103382446): E3 ubiquitin-protein ligase Mdm2 [K06643; EC 2.3.2.27]
irs4b (103386201): insulin receptor substrate 2-B-like [K07187]
irs2b (103392135): insulin receptor substrate 2 [K07187]
slc2a4 (103387221): MFS transporter, SP family, solute carrier family 2 (facilitated glucose transporter), member 4 [K07191]
prkaa2 (103376655): 5'-AMP-activated protein kinase catalytic subunit alpha-2 [K07198; EC 2.7.11.31]
prkaa1 (103390073): 5'-AMP-activated protein kinase catalytic subunit alpha-1 [K07198; EC 2.7.11.31]
prkab2 (103395985): 5'-AMP-activated protein kinase subunit beta-2 [K07199]
103396932: 5'-AMP-activated protein kinase subunit beta-1-like isoform X1 [K07199]
prkag3b (103391741): 5'-AMP-activated protein kinase subunit gamma-3 isoform X1 [K07200]
foxo1a (103378152): forkhead box protein O1 [K07201]
103395707: LOW QUALITY PROTEIN: forkhead box protein O1-A-like [K07201]
ikbkb (103397763): inhibitor of nuclear factor kappa-B kinase subunit beta isoform X1 [K07209; EC 2.7.11.10]
stk11 (103395954): serine/threonine-protein kinase STK11 [K07298; EC 2.7.11.1]
kras (103380146): GTPase KRas isoform X1 [K07827]
103392975: GTPase HRas-like [K07827]
atg12 (103387824): ubiquitin-like protein ATG12 [K08336]
103378875: gamma-aminobutyric acid receptor-associated protein-like 2 [K08341]
gabarapl2 (103379687): gamma-aminobutyric acid receptor-associated protein-like 2 [K08341]
gabarapa (103387166): gamma-aminobutyric acid receptor-associated protein [K08341]
103388004: gamma-aminobutyric acid receptor-associated protein-like 1 [K08341]
103397124: serine/threonine-protein kinase A-Raf-like isoform X1 [K08845; EC 2.7.11.1]
103397571: serine/threonine-protein kinase A-Raf-like [K08845; EC 2.7.11.1]
plk2b (103398298): serine/threonine-protein kinase PLK2 [K08861; EC 2.7.11.21]
plk3 (103396050): serine/threonine-protein kinase PLK3 [K08862; EC 2.7.11.21]
plk4 (103377189): serine/threonine-protein kinase PLK4 isoform X1 [K08863; EC 2.7.11.21]
csnk1e (103382085): casein kinase I-like [K08960; EC 2.7.11.1]
csnk1e (103393353): casein kinase I [K08960; EC 2.7.11.1]
foxg1c (103377624): forkhead box protein G1-like [K09385]
foxg1a (103382232): forkhead box protein G1 [K09385]
103387674: forkhead box protein G1-like [K09385]
foxo3a (103379355): forkhead box protein O3-like [K09408]
foxo3b (103380652): forkhead box protein O3 [K09408]
ccng2 (103389268): cyclin G2 [K10146]
ccng2 (103397610): cyclin G2 [K10146]
103379657: G1/S-specific cyclin-D2-like isoform X1 [K10151]
ccnd2b (103382708): G1/S-specific cyclin-D2 [K10151]
ccndx (103392544): G1/S-specific cyclin-D1-like [K10151]
fbxo25 (103380851): F-box only protein 25-like isoform X3 [K10305]
fbxo32 (103388607): F-box only protein 32 [K10305]
rag1 (103380530): V(D)J recombination-activating protein 1 [K10628; EC 2.3.2.27]
rag2 (103380510): recombination-activating protein 2 [K10988]
sirt1 (103391355): LOW QUALITY PROTEIN: NAD-dependent protein deacetylase sirtuin-1 [K11411; EC 2.3.1.286]
setd7 (103391447): histone-lysine N-methyltransferase SETD7 [K11431; EC 2.1.1.364]
prmt1 (103393509): protein arginine N-methyltransferase 1 isoform X1 [K11434; EC 2.1.1.319]
usp7 (103393241): ubiquitin carboxyl-terminal hydrolase 7 [K11838; EC 3.4.19.12]
foxo4 (103390850): forkhead box protein O4 isoform X1 [K12358]
sgk2b (103388196): serine/threonine-protein kinase Sgk1-like [K13302; EC 2.7.11.1]
103393944: serine/threonine-protein kinase Sgk1-like isoform X1 [K13302; EC 2.7.11.1]
sgk1 (103398704): serine/threonine-protein kinase Sgk1 isoform X3 [K13302; EC 2.7.11.1]
sgk2a (103384515): serine/threonine-protein kinase Sgk2 [K13303; EC 2.7.11.1]
sgk3 (103377124): serine/threonine-protein kinase Sgk3 [K13304; EC 2.7.11.1]
tgfb1a (103377845): transforming growth factor beta-1 [K13375]
tgfb2 (103388748): transforming growth factor beta-2 [K13376]
tgfb5 (103390834): transforming growth factor beta-2-like [K13376]
tgfb3 (103376789): transforming growth factor beta-3 [K13377]
103380810: transforming growth factor beta-3-like [K13377]
103394634: homer protein homolog 3-like isoform X1 [K15010]
bnip4 (103387645): BCL2/adenovirus E1B 19 kDa protein-interacting protein 3 [K15464]
103390428: BCL2/adenovirus E1B 19 kDa protein-interacting protein 3-like [K15464]
bcl6ab (103396123): B-cell lymphoma 6 protein homolog isoform X1 [K15618]
bcl6aa (103399952): B-cell lymphoma 6 protein [K15618]
bcl2l11 (103386857): bcl-2-like protein 11 [K16341]
klf2b (103396472): Krueppel-like factor 2 [K17845]
103399823: Krueppel-like factor 2 [K17845]
103387887: forkhead box protein O6-like [K17847]
agap2 (103385199): arf-GAP with GTPase, ANK repeat and PH domain-containing protein 1-like [K17848]
agap2 (103386064): LOW QUALITY PROTEIN: arf-GAP with GTPase, ANK repeat and PH domain-containing protein 2 [K17848]
ccnp (103377650): cyclin N-terminal domain-containing protein 2 isoform X1 [K21770]
ccnb2 (103379018): G2/mitotic-specific cyclin-B2-like [K21770]
ccnb3 (103386374): G2/mitotic-specific cyclin-B3 isoform X1 [K21771]
smad3a (103379082): mothers against decapentaplegic homolog 3 isoform X1 [K23605]
smad3b (103380246): mothers against decapentaplegic homolog 3 [K23605]

This pathway is FoxO signaling pathway - Cynoglossus semilaevis (tongue sole).
KEGG pathway csem04068
Class: Environmental Information Processing > Signal transduction
